DNA replication in Jonesia denitrificans DSM 20603

Class: Genetic information processing. Proteins placed by automatic annotation (unreviewed entries).

Member: ribonucleoside-diphosphate reductase (EC 1.17.4.1). Genes: Jden_1751 (C7QZ96), Jden_1752 (C7QZ97)
  a 2'-deoxyribonucleoside 5'-diphosphate + [thioredoxin]-disulfide + H2O = a ribonucleoside 5'-diphosphate + [thioredoxin]-dithiol [RHEA:23252]
